Organism: Homo sapiens
Evidence: text mining, prediction, high-throughput screens or automatic expansion of pathway diagrams; not curated as such by hand

Text-mined or predicted regulation:
1. Transcription factors without a cited paper, each regulates transcription of [this gene product]: E2F2 [RegNetwork, TRED, DoRothEA confidence D]; EP300 [ENCODE-distal]; GATA2, STAT1 [PAZAR, DoRothEA confidence D]

Target: SOHLH2
Identifier: Q9NX45
Protein name: Spermatogenesis- and oogenesis-specific basic helix-loop-helix-containing protein 2